Protein translocation > peroxisome > importomer translocation system > receptor monoubiquitination system > ubiquitin ligase component Pex12
Sorghum bicolor, MapMan bin assignment (PLAZA 5.0)

Identifier: 23.4.1.3.2
Parent bin: Protein translocation > peroxisome > importomer translocation system > receptor monoubiquitination system

Genes assigned to this bin (1):
- LOC8076612 (peroxisome biogenesis protein 12)
